Streptomycin biosynthesis in unclassified Oscillospiraceae (metagenomic species pangenome msp_0240)
Subsystem of Gut microbiome atlas model msp_0240, a genome-scale metabolic model of unclassified Oscillospiraceae (metagenomic species pangenome msp_0240). It holds 4 reactions.
The model file names no subsystems; reactions are grouped by the subsystem or pathway that their identifiers have in BiGG, VMH, KEGG or MetaCyc, so a group may be only a fragment of its pathway.

1. ATP:D-glucose 6-phosphotransferase (rxn00216), EC 2.7.1.1, 2.7.1.2
   ATP + D-Glucose -> ADP + D-glucose-6-phosphate  (cytosol)

2. myo-Inositol:NAD+ 2-oxidoreductase (rxn00879), EC 1.1.1.18
   NADH + H+ + 2-Inosose -> NAD + L-Inositol  (cytosol)

3. 1D-myo-Inositol 3-phosphate phosphahydrolase (rxn00883), EC 3.1.3.25
   H2O + Inositol 3-phosphate -> Phosphate + H+ + L-Inositol  (cytosol)

4. dTTP:alpha-D-glucose-1-phosphate thymidylyltransferase (rxn01675), EC 2.7.7.24, 2.7.7.33
   Glucose-1-phosphate + TTP <-> PPi + dTDPglucose  (cytosol)